Lysine degradation - Candida orthopsilosis
KEGG pathway cot00310
Organism: Candida orthopsilosis (Eukaryotes > Fungi > Ascomycetes > Pichiomycetes)
Genes are placed on KEGG's reference pathway by orthology. The organism may not use every step.
Class: Metabolism > Amino acid metabolism

## Reactions
- 5-Oxopentanoate <=> Glutarate. 5-Oxopentanoate + NAD+ + H2O <=> Glutarate + NADH + H+ (R02401, EC 1.2.1.20). Catalysed by succinate-semialdehyde dehydrogenase / glutarate-semialdehyde dehydrogenase: CORT_0B08050, CORT_0C03520.
- Acetoacetyl-CoA => Acetyl-CoA. 2 Acetyl-CoA <=> CoA + Acetoacetyl-CoA (R00238, EC 2.3.1.9). Catalysed by acetyl-CoA C-acetyltransferase: CORT_0A12110.
- [Dihydrolipoyllysine-residue succinyltransferase] S-glutaryldihydrolipoyllysine => Glutaryl-CoA. Glutaryl-CoA + Enzyme N6-(dihydrolipoyl)lysine <=> CoA + [Dihydrolipoyllysine-residue succinyltransferase] S-glutaryldihydrolipoyllysine (R02571, EC 2.3.1.61). Catalysed by 2-oxoglutarate dehydrogenase E2 component (dihydrolipoamide succinyltransferase): CORT_0D04450.
- Enzyme N6-(dihydrolipoyl)lysine => Enzyme N6-(lipoyl)lysine. Enzyme N6-(dihydrolipoyl)lysine + NAD+ <=> Enzyme N6-(lipoyl)lysine + NADH + H+ (R07618, EC 1.8.1.4). Catalysed by dihydrolipoyl dehydrogenase: CORT_0D06080.
- L-Lysine => N6-(L-1,3-Dicarboxypropyl)-L-lysine. N6-(L-1,3-Dicarboxypropyl)-L-lysine + NAD+ + H2O <=> L-Lysine + 2-Oxoglutarate + NADH + H+ (R00715, EC 1.5.1.7). Catalysed by saccharopine dehydrogenase (NAD+, L-lysine forming): CORT_0B00970.
- N6-(L-1,3-Dicarboxypropyl)-L-lysine <=> L-2-Aminoadipate 6-semialdehyde. N6-(L-1,3-Dicarboxypropyl)-L-lysine + NADP+ + H2O <=> L-Glutamate + L-2-Aminoadipate 6-semialdehyde + NADPH + H+ (R02315, EC 1.5.1.10). Catalysed by saccharopine dehydrogenase (NADP+, L-glutamate forming): CORT_0C00740.
- Protein lysine => Protein N6-methyl-L-lysine. Protein lysine + S-Adenosyl-L-methionine <=> Protein N6-methyl-L-lysine + S-Adenosyl-L-homocysteine (R03875, EC 2.1.1.354, 2.1.1.359, 2.1.1.360, 2.1.1.59). Catalysed by [histone H3]-lysine4 N-trimethyltransferase SETD1: CORT_0B11090; [histone H3]-lysine79 N-trimethyltransferase: CORT_0C04010; [cytochrome c]-lysine N-methyltransferase: CORT_0D00570; [histone H3]-lysine36 N-trimethyltransferase: CORT_0C06550.
- Protein N6-methyl-L-lysine => Protein N6,N6-dimethyl-L-lysine. S-Adenosyl-L-methionine + Protein N6-methyl-L-lysine <=> S-Adenosyl-L-homocysteine + Protein N6,N6-dimethyl-L-lysine (R04866, EC 2.1.1.354, 2.1.1.359, 2.1.1.360, 2.1.1.59). Catalysed by [histone H3]-lysine4 N-trimethyltransferase SETD1: CORT_0B11090; [histone H3]-lysine79 N-trimethyltransferase: CORT_0C04010; [cytochrome c]-lysine N-methyltransferase: CORT_0D00570; [histone H3]-lysine36 N-trimethyltransferase: CORT_0C06550.
- Protein N6,N6-dimethyl-L-lysine => Protein N6,N6,N6-trimethyl-L-lysine. S-Adenosyl-L-methionine + Protein N6,N6-dimethyl-L-lysine <=> S-Adenosyl-L-homocysteine + Protein N6,N6,N6-trimethyl-L-lysine (R04867, EC 2.1.1.354, 2.1.1.359, 2.1.1.360, 2.1.1.59). Catalysed by [histone H3]-lysine4 N-trimethyltransferase SETD1: CORT_0B11090; [histone H3]-lysine79 N-trimethyltransferase: CORT_0C04010; [cytochrome c]-lysine N-methyltransferase: CORT_0D00570; [histone H3]-lysine36 N-trimethyltransferase: CORT_0C06550.
- N6,N6,N6-Trimethyl-L-lysine => (3S)-3-Hydroxy-N6,N6,N6-trimethyl-L-lysine. N6,N6,N6-Trimethyl-L-lysine + 2-Oxoglutarate + Oxygen <=> (3S)-3-Hydroxy-N6,N6,N6-trimethyl-L-lysine + Succinate + CO2 (R03451, EC 1.14.11.8). Catalysed by trimethyllysine dioxygenase: CORT_0F01450.
- 4-Trimethylammoniobutanal => 4-Trimethylammoniobutanoate. 4-Trimethylammoniobutanal + NAD+ + H2O <=> 4-Trimethylammoniobutanoate + NADH + H+ (R03283, EC 1.2.1.3). Catalysed by aldehyde dehydrogenase (NAD+): CORT_0A11550, CORT_0B10550, CORT_0D04080, CORT_0G03110.
